TRNA-queuosine biosynthesis in Aureimonas pseudogalii

Class: tRNA modification. Proteins placed by automatic annotation (unreviewed entries).

Member: preQ1 synthase (EC 1.7.1.13). Genes: queF (GGR04_002289, A0A7W6H4L0)
  7-aminomethyl-7-carbaguanine + 2 NADP(+) = 7-cyano-7-carbaguanine + 2 NADPH + 3 H(+) [RHEA:13409]
Member: tRNA-guanosine(34) preQ1 transglycosylase (EC 2.4.2.29). Genes: tgt (GGR04_004464, A0A7W6H8W5)
  7-aminomethyl-7-carbaguanine + guanosine(34) in tRNA = 7-aminomethyl-7-carbaguanosine(34) in tRNA + guanine [RHEA:24104]
Member: S-adenosylmethionine:tRNA ribosyltransferase-isomerase (EC 2.4.99.17). Genes: queA (GGR04_004465, A0A7W6MM81)
  7-aminomethyl-7-carbaguanosine(34) in tRNA + S-adenosyl-L-methionine = epoxyqueuosine(34) in tRNA + adenine + L-methionine + 2 H(+) [RHEA:32155]
Member: epoxyqueuosine reductase (EC 1.17.99.6). Genes: queG (GGR04_001488, A0A7W6H414)
  epoxyqueuosine(34) in tRNA + AH2 = queuosine(34) in tRNA + A + H2O [RHEA:32159]
